Organism: Eragrostis curvula
Source: MapMan bin assignment (PLAZA 5.0)

Genes assigned to this bin (2):
- EJB05_21544
- EJB05_39260

MapMan bin: Cellular respiration > tricarboxylic acid cycle > 2-oxoglutarate dehydrogenase complex > component E2
Identifier: 2.3.4.2
Parent bin: Cellular respiration > tricarboxylic acid cycle > 2-oxoglutarate dehydrogenase complex
